# Peroxisome - Brevundimonas albigilva
KEGG pathway balb04146
Organism: Brevundimonas albigilva (Prokaryotes > Bacteria > Alphaproteobacteria > Brevundimonas)
Projected from a reference pathway through KEGG orthologs, so not all of it need apply to this organism.
Class: Cellular Processes > Transport and catabolism

[Genes]
  M8231_02655: CoA transferase [K01796; EC 5.1.99.4]
  nudC (M8231_11615): NAD(+) diphosphatase [K03426; EC 3.6.1.22]
  M8231_01690: NADP-dependent isocitrate dehydrogenase [K00031; EC 1.1.1.42]
  M8231_13485: hydroxymethylglutaryl-CoA lyase [K01640; EC 4.1.3.4]
  M8231_11255: catalase [K03781; EC 1.11.1.6]
  M8231_16745: catalase [K03781; EC 1.11.1.6]
  M8231_02555: superoxide dismutase family protein [K04565; EC 1.15.1.1]
  M8231_10610: superoxide dismutase [K04564; EC 1.15.1.1]
